# Vesicle trafficking > Golgi-ER retrograde trafficking > Coat protein I (COPI) coatomer machinery > coat protein complex > subunit beta2

Organism: Fragaria vesca
Source: MapMan bin assignment (PLAZA 5.0)

Genes assigned to this bin (2):
- FvH4_1g05170
- FvH4_6g31010

Identifier: 22.2.1.1.2
Parent bin: Vesicle trafficking > Golgi-ER retrograde trafficking > Coat protein I (COPI) coatomer machinery > coat protein complex
